L-histidine biosynthesis in Nocardioides flavescens

Class: Amino-acid biosynthesis. Proteins placed by automatic annotation (unreviewed entries).

Sub-pathway: L-histidine from 5-phospho-alpha-D-ribose 1-diphosphate
Step 1 of 9: ATP phosphoribosyltransferase (EC 2.4.2.17). Genes: hisG (GRQ65_14425, A0A6L7F1J2)
  1-(5-phospho-beta-D-ribosyl)-ATP + diphosphate = 5-phospho-alpha-D-ribose 1-diphosphate + ATP [RHEA:18473]
Step 2 of 9: phosphoribosyl-ATP diphosphatase (EC 3.6.1.31). Genes: hisE (GRQ65_14420, A0A6L7EVK1)
  1-(5-phospho-beta-D-ribosyl)-ATP + H2O = 1-(5-phospho-beta-D-ribosyl)-5'-AMP + diphosphate + H(+) [RHEA:22828]
Step 3 of 9: phosphoribosyl-AMP cyclohydrolase (EC 3.5.4.19); phosphoribosyl-ATP diphosphatase (EC 3.6.1.31). Genes: hisI (GRQ65_02980, A0A6L7EMD6)
  1-(5-phospho-beta-D-ribosyl)-5'-AMP + H2O = 1-(5-phospho-beta-D-ribosyl)-5-[(5-phospho-beta-D-ribosylamino)methylideneamino]imidazole-4-carboxamide [RHEA:20049]
  1-(5-phospho-beta-D-ribosyl)-ATP + H2O = 1-(5-phospho-beta-D-ribosyl)-5'-AMP + diphosphate + H(+) [RHEA:22828]
Step 4 of 9: 1-(5-phosphoribosyl)-5-[(5-phosphoribosylamino)methylideneamino]imidazole-4-carboxamide isomerase (EC 5.3.1.16). Genes: priA (GRQ65_16225, A0A6L7EYI5)
  1-(5-phospho-beta-D-ribosyl)-5-[(5-phospho-beta-D-ribosylamino)methylideneamino]imidazole-4-carboxamide = 5-[(5-phospho-1-deoxy-D-ribulos-1-ylimino)methylamino]-1-(5-phospho-beta-D-ribosyl)imidazole-4-carboxamide [RHEA:15469]
Step 5 of 9: imidazole glycerol-phosphate synthase (EC 4.3.2.10). Genes: hisF (GRQ65_16230, A0A6L7EUA2)
  5-[(5-phospho-1-deoxy-D-ribulos-1-ylimino)methylamino]-1-(5-phospho-beta-D-ribosyl)imidazole-4-carboxamide + L-glutamine = D-erythro-1-(imidazol-4-yl)glycerol 3-phosphate + 5-amino-1-(5-phospho-beta-D-ribosyl)imidazole-4-carboxamide + L-glutamate + H(+) [RHEA:24793]
Step 5 of 9: imidazole glycerol-phosphate synthase (EC 4.3.2.10); glutaminase (EC 3.5.1.2). Genes: hisH (GRQ65_16215, A0A6L7F354)
  5-[(5-phospho-1-deoxy-D-ribulos-1-ylimino)methylamino]-1-(5-phospho-beta-D-ribosyl)imidazole-4-carboxamide + L-glutamine = D-erythro-1-(imidazol-4-yl)glycerol 3-phosphate + 5-amino-1-(5-phospho-beta-D-ribosyl)imidazole-4-carboxamide + L-glutamate + H(+) [RHEA:24793]
  L-glutamine + H2O = L-glutamate + NH4(+) [RHEA:15889]
Step 6 of 9: imidazoleglycerol-phosphate dehydratase (EC 4.2.1.19). Genes: hisB (GRQ65_16210, A0A6L7EUR5)
  D-erythro-1-(imidazol-4-yl)glycerol 3-phosphate = 3-(imidazol-4-yl)-2-oxopropyl phosphate + H2O [RHEA:11040]
Step 7 of 9: histidinol-phosphate transaminase (EC 2.6.1.9). Genes: hisC (GRQ65_16205, A0A6L7F2H6)
  L-histidinol phosphate + 2-oxoglutarate = 3-(imidazol-4-yl)-2-oxopropyl phosphate + L-glutamate [RHEA:23744]
Step 8 of 9: histidinol-phosphatase (EC 3.1.3.15). Genes: hisN (GRQ65_19280, A0A6L7F2B5)
  L-histidinol phosphate + H2O = L-histidinol + phosphate [RHEA:14465]
Step 9 of 9: histidinol dehydrogenase (EC 1.1.1.23). Genes: hisD (GRQ65_16200, A0A6L7F200)
  L-histidinol + 2 NAD(+) + H2O = L-histidine + 2 NADH + 3 H(+) [RHEA:20641]

Not placed at a step:
Other members. Genes: hisD (GRQ65_03665, A0A6L7EYP3)
